Clade-specific metabolism > Brassicaceae > glucosinolate biosynthesis > methylthioalkylmalate isomerase heterodimer
Olea europaea, MapMan bin assignment (PLAZA 5.0)

Identifier: 30.1.1.3
Parent bin: Clade-specific metabolism > Brassicaceae > glucosinolate biosynthesis
Child terms with annotated genes: Clade-specific metabolism > Brassicaceae > glucosinolate biosynthesis > methylthioalkylmalate isomerase heterodimer > large subunit (1); Clade-specific metabolism > Brassicaceae > glucosinolate biosynthesis > methylthioalkylmalate isomerase heterodimer > small subunit (2)

Clade-specific metabolism > Brassicaceae > glucosinolate biosynthesis > methylthioalkylmalate isomerase heterodimer > large subunit (1):
Oeu061871.1

Clade-specific metabolism > Brassicaceae > glucosinolate biosynthesis > methylthioalkylmalate isomerase heterodimer > small subunit (2):
- Oeu040710.1
- Oeu047732.1
